Bacterial secretion system - Pseudoalteromonas luteoviolacea
KEGG pathway plz03070
Organism: Pseudoalteromonas luteoviolacea (Prokaryotes > Bacteria > other Gammaproteobacteria > Pseudoalteromonas)
Genes are placed on KEGG's reference pathway by orthology. The organism may not use every step.
Class: Environmental Information Processing > Membrane transport

Gram-negative bacteria secrete a wide range of proteins whose functions include biogenesis of organelles, such as pilli and flagella, nutrient acquisition, virulence, and efflux of drugs and other toxins. Six distinct secretion systems have been shown to mediate protein export through the inner and outer membranes of Gram-negative bacteria. These pathways are highly conserved throughout the Gram-negative bacterial species. In Gram-positive bacteria, secreted proteins are commonly translocated across the single membrane by the Sec pathway or the two-arginine (Tat) pathway.

Genes:
- tolC (S4054249_04615): outer membrane channel protein TolC [K12340]
- S4054249_10130: hypothetical protein [K11003]
- S4054249_10125: peptidase C39 [K11004]
- S4054249_02070: type II secretion system protein GspD [K02453]
- S4054249_02065: type II secretion system protein GspC [K02452]
- S4054249_02080: type II secretion system protein GspF [K02455]
- S4054249_02085: type II secretion system protein GspG [K02456]
- S4054249_02090: type II secretion system protein GspH [K02457]
- S4054249_02095: type II secretion system protein GspI [K02458]
- S4054249_02100: type II secretion system protein GspJ [K02459]
- S4054249_02105: general secretion pathway protein GspK [K02460]
- S4054249_02110: type II secretion system protein GspL [K02461]
- S4054249_02115: general secretion pathway protein GspM [K02462]
- S4054249_02075: type II secretion system protein GspE [K02454; EC 7.4.2.8]
- secD (S4054249_18175): preprotein translocase subunit SecD [K03072]
- S4054249_18170: preprotein translocase subunit SecF [K03074]
- S4054249_19595: preprotein translocase subunit SecE [K03073]
- S4054249_15440: preprotein translocase subunit SecG [K03075]
- secY (S4054249_00970): preprotein translocase subunit SecY [K03076]
- yajC (S4054249_18180): preprotein translocase subunit YajC [K03210]
- S4054249_20820: membrane protein insertase YidC [K03217]
- secA (S4054249_18730): preprotein translocase subunit SecA [K03070; EC 7.4.2.8]
- S4054249_18025: signal recognition particle-docking protein FtsY [K03110]
- S4054249_03690: protein-export chaperone SecB [K03071]
- S4054249_15870: signal recognition particle protein [K03106; EC 3.6.5.4]
- S4054249_00500: preprotein translocase subunit TatA [K03116]
- S4054249_00495: twin arginine-targeting protein translocase TatB [K03117]
- S4054249_00490: twin-arginine protein translocation system subunit TatC [K03118]
- S4054249_24075: hypothetical protein [K11904]
- S4054249_24155: type IV secretion protein Rhs [K11904]
- S4054249_24130: Hcp1 family type VI secretion system effector [K11903]
- S4054249_24080: type VI secretion system-associated lipoprotein [K11906]
- S4054249_24095: type VI secretion protein [K11891]
- S4054249_24090: type VI secretion protein [K11892]
- S4054249_24150: ClpV1 family T6SS ATPase [K11907]
